Organism: Breznakiella homolactica. Proteins placed by automatic annotation (unreviewed entries).

Sub-pathway: nicotinate D-ribonucleotide from nicotinate
Step 1 of 1: nicotinate phosphoribosyltransferase (EC 6.3.4.21). Genes: JFL75_10645 (A0A7T7XJB0)
  5-phospho-alpha-D-ribose 1-diphosphate + nicotinate + ATP + H2O = nicotinate beta-D-ribonucleotide + ADP + phosphate + diphosphate [RHEA:36163]

Sub-pathway: deamido-NAD(+) from nicotinate D-ribonucleotide
Step 1 of 1: nicotinate-nucleotide adenylyltransferase (EC 2.7.7.18); bis(5'-nucleosyl)-tetraphosphatase (symmetrical) (EC 3.6.1.41). Genes: nadD (JFL75_09555, A0A7T7XRH3)
  nicotinate beta-D-ribonucleotide + ATP + H(+) = deamido-NAD(+) + diphosphate [RHEA:22860]
  P(1),P(4)-bis(5'-adenosyl) tetraphosphate + H2O = 2 ADP + 2 H(+) [RHEA:24252]

Sub-pathway: NAD(+) from deamido-NAD(+) (L-Gln route)
Step 1 of 1: NAD(+) synthase (glutamine-hydrolyzing) (EC 6.3.5.1). Genes: nadE (JFL75_05305, A0A7T8BBA0)
  deamido-NAD(+) + L-glutamine + ATP + H2O = L-glutamate + AMP + diphosphate + NAD(+) + H(+) [RHEA:24384]

Pathway: NAD(+) biosynthesis (cofactor biosynthesis) in Breznakiella homolactica.
